# gene29159-v1.0-hybrid targets

Organism: Fragaria vesca
Source: PlantRegMap
Method: promoter scan with the factor's binding motif, no further support

Genes with the motif in their promoter (253):
gene00269-v1.0-hybrid, gene00472-v1.0-hybrid, gene00486-v1.0-hybrid, gene00538-v1.0-hybrid, gene00775-v1.0-hybrid, gene00988-v1.0-hybrid, gene01075-v1.0-hybrid, gene01188-v1.0-hybrid, gene01332-v1.0-hybrid, gene01333-v1.0-hybrid, gene01475-v1.0-hybrid, gene02016-v1.0-hybrid, gene02516-v1.0-hybrid, gene02676-v1.0-hybrid, gene03061-v1.0-hybrid, gene03062-v1.0-hybrid, gene03273-v1.0-hybrid, gene03274-v1.0-hybrid, gene03492-v1.0-hybrid, gene03845-v1.0-hybrid, gene04362-v1.0-hybrid, gene04364-v1.0-hybrid, gene04834-v1.0-hybrid, gene04835-v1.0-hybrid, gene04910-v1.0-hybrid,
gene05089-v1.0-hybrid, gene05306-v1.0-hybrid, gene05510-v1.0-hybrid, gene05596-v1.0-hybrid, gene05883-v1.0-hybrid, gene05884-v1.0-hybrid, gene05994-v1.0-hybrid, gene06108-v1.0-hybrid, gene06114-v1.0-hybrid, gene06115-v1.0-hybrid, gene06368-v1.0-hybrid, gene06736-v1.0-hybrid, gene06737-v1.0-hybrid, gene07032-v1.0-hybrid, gene07033-v1.0-hybrid, gene07564-v1.0-hybrid, gene07642-v1.0-hybrid, gene07697-v1.0-hybrid, gene07702-v1.0-hybrid, gene07925-v1.0-hybrid, gene07940-v1.0-hybrid, gene08184-v1.0-hybrid, gene08298-v1.0-hybrid, gene08483-v1.0-hybrid, gene08692-v1.0-hybrid,
gene08834-v1.0-hybrid, gene08986-v1.0-hybrid, gene09019-v1.0-hybrid, gene09098-v1.0-hybrid, gene09131-v1.0-hybrid, gene09346-v1.0-hybrid, gene09439-v1.0-hybrid, gene09569-v1.0-hybrid, gene09629-v1.0-hybrid, gene09685-v1.0-hybrid, gene09735-v1.0-hybrid, gene09776-v1.0-hybrid, gene09940-v1.0-hybrid, gene09969-v1.0-hybrid, gene10310-v1.0-hybrid, gene10332-v1.0-hybrid, gene10459-v1.0-hybrid, gene10525-v1.0-hybrid, gene10526-v1.0-hybrid, gene10838-v1.0-hybrid, gene10952-v1.0-hybrid, gene11012-v1.0-hybrid, gene11013-v1.0-hybrid, gene11077-v1.0-hybrid, gene11226-v1.0-hybrid,
gene11239-v1.0-hybrid, gene11470-v1.0-hybrid, gene11542-v1.0-hybrid, gene12003-v1.0-hybrid, gene12017-v1.0-hybrid, gene12144-v1.0-hybrid, gene12236-v1.0-hybrid, gene12348-v1.0-hybrid, gene12569-v1.0-hybrid, gene12570-v1.0-hybrid, gene12629-v1.0-hybrid, gene12630-v1.0-hybrid, gene12967-v1.0-hybrid, gene13045-v1.0-hybrid, gene13046-v1.0-hybrid, gene13338-v1.0-hybrid, gene13523-v1.0-hybrid, gene13546-v1.0-hybrid, gene13548-v1.0-hybrid, gene13570-v1.0-hybrid, gene13622-v1.0-hybrid, gene13788-v1.0-hybrid, gene14174-v1.0-hybrid, gene14932-v1.0-hybrid, gene14933-v1.0-hybrid,
gene15180-v1.0-hybrid, gene15516-v1.0-hybrid, gene15529-v1.0-hybrid, gene15537-v1.0-hybrid, gene15565-v1.0-hybrid, gene15566-v1.0-hybrid, gene15920-v1.0-hybrid, gene15936-v1.0-hybrid, gene16268-v1.0-hybrid, gene16284-v1.0-hybrid, gene16331-v1.0-hybrid, gene16403-v1.0-hybrid, gene16425-v1.0-hybrid, gene16426-v1.0-hybrid, gene16465-v1.0-hybrid, gene16466-v1.0-hybrid, gene16508-v1.0-hybrid, gene16509-v1.0-hybrid, gene16753-v1.0-hybrid, gene16771-v1.0-hybrid, gene16802-v1.0-hybrid, gene16865-v1.0-hybrid, gene16915-v1.0-hybrid, gene17303-v1.0-hybrid, gene17304-v1.0-hybrid,
gene17575-v1.0-hybrid, gene18040-v1.0-hybrid, gene18203-v1.0-hybrid, gene18239-v1.0-hybrid, gene18328-v1.0-hybrid, gene18342-v1.0-hybrid, gene18529-v1.0-hybrid, gene18671-v1.0-hybrid, gene18672-v1.0-hybrid, gene18777-v1.0-hybrid, gene18782-v1.0-hybrid, gene18804-v1.0-hybrid, gene18805-v1.0-hybrid, gene18916-v1.0-hybrid, gene19359-v1.0-hybrid, gene19484-v1.0-hybrid, gene19536-v1.0-hybrid, gene19572-v1.0-hybrid, gene19684-v1.0-hybrid, gene19687-v1.0-hybrid, gene19966-v1.0-hybrid, gene19979-v1.0-hybrid, gene20663-v1.0-hybrid, gene20750-v1.0-hybrid, gene21165-v1.0-hybrid,
gene21365-v1.0-hybrid, gene21368-v1.0-hybrid, gene21647-v1.0-hybrid, gene21794-v1.0-hybrid, gene21795-v1.0-hybrid, gene21989-v1.0-hybrid, gene22024-v1.0-hybrid, gene22101-v1.0-hybrid, gene22315-v1.0-hybrid, gene22337-v1.0-hybrid, gene22341-v1.0-hybrid, gene22457-v1.0-hybrid, gene22691-v1.0-hybrid, gene22692-v1.0-hybrid, gene22728-v1.0-hybrid, gene23149-v1.0-hybrid, gene23336-v1.0-hybrid, gene23871-v1.0-hybrid, gene24011-v1.0-hybrid, gene24068-v1.0-hybrid, gene24190-v1.0-hybrid, gene24229-v1.0-hybrid, gene24355-v1.0-hybrid, gene24362-v1.0-hybrid, gene24584-v1.0-hybrid,
gene24668-v1.0-hybrid, gene24706-v1.0-hybrid, gene25014-v1.0-hybrid, gene25187-v1.0-hybrid, gene25634-v1.0-hybrid, gene25681-v1.0-hybrid, gene25962-v1.0-hybrid, gene26020-v1.0-hybrid, gene26185-v1.0-hybrid, gene26416-v1.0-hybrid, gene26577-v1.0-hybrid, gene26798-v1.0-hybrid, gene26920-v1.0-hybrid, gene26921-v1.0-hybrid, gene27304-v1.0-hybrid, gene27426-v1.0-hybrid, gene27510-v1.0-hybrid, gene27585-v1.0-hybrid, gene27741-v1.0-hybrid, gene27864-v1.0-hybrid, gene27865-v1.0-hybrid, gene27901-v1.0-hybrid, gene27934-v1.0-hybrid, gene27962-v1.0-hybrid, gene27963-v1.0-hybrid,
gene28039-v1.0-hybrid, gene28203-v1.0-hybrid, gene28221-v1.0-hybrid, gene28439-v1.0-hybrid, gene28507-v1.0-hybrid, gene28587-v1.0-hybrid, gene28601-v1.0-hybrid, gene28829-v1.0-hybrid, gene29315-v1.0-hybrid, gene29372-v1.0-hybrid, gene29568-v1.0-hybrid, gene29574-v1.0-hybrid, gene29654-v1.0-hybrid, gene29780-v1.0-hybrid, gene29851-v1.0-hybrid, gene29867-v1.0-hybrid, gene29878-v1.0-hybrid, gene29879-v1.0-hybrid, gene29971-v1.0-hybrid, gene30183-v1.0-hybrid, gene30478-v1.0-hybrid, gene30572-v1.0-hybrid, gene30573-v1.0-hybrid, gene30862-v1.0-hybrid, gene30863-v1.0-hybrid,
gene30922-v1.0-hybrid, gene30930-v1.0-hybrid, gene31363-v1.0-hybrid, gene31754-v1.0-hybrid, gene31771-v1.0-hybrid, gene31772-v1.0-hybrid, gene31900-v1.0-hybrid, gene32065-v1.0-hybrid, gene32185-v1.0-hybrid, gene32189-v1.0-hybrid, gene32192-v1.0-hybrid, gene32303-v1.0-hybrid, gene32420-v1.0-hybrid, gene33829-v1.0-hybrid, gene33847-v1.0-hybrid, gene33968-v1.0-hybrid, gene34030-v1.0-hybrid, gene34195-v1.0-hybrid, gene34218-v1.0-hybrid, gene34220-v1.0-hybrid, gene34222-v1.0-hybrid, gene34477-v1.0-hybrid, gene34486-v1.0-hybrid, gene34531-v1.0-hybrid, gene34723-v1.0-hybrid,
gene34881-v1.0-hybrid, gene35077-v1.0-hybrid, gene35107-v1.0-hybrid
